Carbohydrate-active enzymes of one genome, by CAZy family (locus or protein name [GenBank protein]).
Glycoside Hydrolases (GH) in 34 proteins; GlycosylTransferases (GT) in 50 proteins; Carbohydrate Esterases (CE) in 2 proteins; Carbohydrate-Binding Modules (CBM) in 6 proteins

GH1
  AoKodu_12670 (BglA) [BDF98966.1]
GH3
  AoKodu_04690 (YejJ) [BDF98168.1]
  AoKodu_07510 [BDF98450.1]
GH13
  AoKodu_00480 [BDF97747.1]
  AoKodu_17550 [BDF99454.1]
  AoKodu_14270 [BDF99126.1]
  AoKodu_18620 [BDF99561.1]
  AoKodu_18280 (GlgE) [BDF99527.1]
  AoKodu_18300 [BDF99529.1]
  AoKodu_02700 [BDF97969.1]
  AoKodu_07590 [BDF98458.1]
GH15
  AoKodu_24020 [BDG00102.1]
GH16
  AoKodu_05000 [BDF98199.1]
  AoKodu_13640 [BDF99063.1]
  AoKodu_24980 [BDG00198.1]
GH31
  AoKodu_18630 [BDF99562.1]
GH32
  AoKodu_08000 [BDF98499.1]
  AoKodu_13050 (ScrB) [BDF99004.1]
GH32+CBM38+GH32
  AoKodu_24390 [BDG00139.1]
GH33
  AoKodu_05030 [BDF98202.1]
  AoKodu_09330 (fragment) [BDF98632.1]
  AoKodu_19640 [BDF99663.1]
GH36
  AoKodu_26170 [BDG00317.1]
GH42
  AoKodu_19630 [BDF99662.1]
GH68
  AoKodu_08010 (SacB) [BDF98500.1]
GH77
  AoKodu_17860 [BDF99485.1]
GH112
  AoKodu_21180 (LnbP) [BDF99817.1]
GHnc
  AoKodu_23230 [BDG00023.1]
  AoKodu_16010 [BDF99300.1]
GT1
  AoKodu_10660 [BDF98765.1]
  AoKodu_15700 [BDF99269.1]
GT2
  AoKodu_20400 [BDF99739.1]
  AoKodu_22970 [BDF99996.1]
  AoKodu_20420 (WbbL) [BDF99741.1]
  AoKodu_20110 [BDF99710.1]
  AoKodu_15950 [BDF99294.1]
  AoKodu_08990 [BDF98598.1]
  AoKodu_13150 [BDF99014.1]
  AoKodu_20200 [BDF99719.1]
  AoKodu_22960 [BDF99995.1]
  AoKodu_20100 [BDF99709.1]
  AoKodu_22950 [BDF99994.1]
  AoKodu_01630 [BDF97862.1]
  AoKodu_17230 (TuaG) [BDF99422.1]
  AoKodu_24780 [BDG00178.1]
  AoKodu_23390 [BDG00039.1]
GT4
  AoKodu_15300 [BDF99229.1]
  AoKodu_17220 (EpsF) [BDF99421.1]
  AoKodu_08960 [BDF98595.1]
  AoKodu_22030 [BDF99902.1]
  AoKodu_04390 [BDF98138.1]
  AoKodu_23030 [BDG00003.1]
  AoKodu_09040 [BDF98603.1]
  AoKodu_20080 (fragment) [BDF99707.1]
  AoKodu_20340 [BDF99733.1]
  AoKodu_20350 [BDF99734.1]
  AoKodu_20310 [BDF99730.1]
  AoKodu_10650 [BDF98764.1]
  AoKodu_10870 [BDF98786.1]
  AoKodu_20090 [BDF99708.1]
  AoKodu_11600 [BDF98859.1]
  AoKodu_09030 [BDF98602.1]
  AoKodu_10640 [BDF98763.1]
  AoKodu_23040 [BDG00004.1]
  AoKodu_10210 [BDF98720.1]
  AoKodu_14190 [BDF99118.1]
GT28
  AoKodu_16160 (MurG) [BDF99315.1]
GT35
  AoKodu_18330 [BDF99532.1]
GT39
  AoKodu_23300 [BDG00030.1]
GT51
  AoKodu_02900 [BDF97989.1]
  AoKodu_00270 [BDF97726.1]
GT87
  AoKodu_03810 [BDF98080.1]
GT119
  AoKodu_16170 [BDF99316.1]
  AoKodu_26040 [BDG00304.1]
GT122
  AoKodu_17210 [BDF99420.1]
GTnc
  AoKodu_20320 [BDF99731.1]
  AoKodu_20000 [BDF99699.1]
  AoKodu_08970 [BDF98596.1]
  AoKodu_08940 [BDF98593.1]
CE4
  AoKodu_09860 (fragment) [BDF98685.1]
CE9
  AoKodu_07850 [BDF98484.1]
CBM48+GH13
  AoKodu_14280 [BDF99127.1]
  AoKodu_18320 (GlgB) [BDF99531.1]
  AoKodu_14260 (fragment) [BDF99125.1]
  AoKodu_18260 [BDF99525.1]
CBMnc+GH13
  AoKodu_25490 [BDG00249.1]

Name of this entry: Actinomyces oris K20.